One subsystem of Gut microbiome atlas model msp_0511, a genome-scale metabolic model of unclassified Muribaculaceae (metagenomic species pangenome msp_0511): 4 reactions.
The model file names no subsystems; reactions are grouped by the subsystem or pathway that their identifiers have in BiGG, VMH, KEGG or MetaCyc, so a group may be only a fragment of its pathway.

1. beta-D-Galactosyl-1,4-beta-D-glucosylceramide galactohydrolase, EC 3.2.1.23
   H2O + LacCer → beta D-Galactose + Glucocerebroside  (cytosol)

2. D-Glucosyl-N-acylsphingosine glucohydrolase, EC 3.2.1.45
   H2O + Glucocerebroside → D-Glucose + Ceramide  (cytosol)

3. Acylneuraminyl hydrolase, EC 3.2.1.18
   H2O + GM4 → Neu5Ac + Cerebroside  (cytosol)

4. beta-D-Galactosyl-1,4-beta-D-glucosylceramide galactohydrolase, EC 3.2.1.23
   H2O + LacCer → Galactose + Glucocerebroside  (cytosol)

Subsystem: Sphingolipid metabolism